Mitochondrial protein degradation

Organism: Sus scrofa
Source: Reactome R-SSC-9837999; GO: mitochondrial protein catabolic process (GO:0035694)

Inferred computationally, by protein orthology, from the curated human pathway; names of forms and residue numbers follow that pathway's proteins.

Parent pathway: Metabolism of proteins

PMID: 33971087, 30670467, 32475470, 32075415, 34446368, 33093673, 32325699, 18174901, 33453058, 31377246, 35245501, 29451229, 30205651, 33662258, 32087062

Steps, following the curated links (steps without a link are placed after those that make their inputs):

Step 1: PRKACA phosphorylates TFAM in the mitochondrial matrix
Reaction: 4 ATP + TFAM => 4 ADP + phospho-TFAM
Takes place in: mitochondrial matrix
Catalysed by: PRKACA, cAMP-dependent protein kinase activity (EC 2.7.11.11)
Where:
  phospho-TFAM: with O-phospho-L-serine at 55, O-phospho-L-serine at 56, O-phospho-L-serine at 61, O-phospho-L-serine at 160
PMID: 23201127
Leads to: step 2

Step 2: LONP1 binds mitochondrial matrix proteins
Reaction: Substrate of LONP1 (mitochondrial matrix) [mitochondrial inner membrane] + LONP1 hexamer [mitochondrial matrix] => LONP1:substrate protein (mitochondrial matrix) [mitochondrial matrix]
Where:
  Substrate of LONP1 (mitochondrial matrix) = any of ACAD8, ACADSB(52-432), ACAT1(35-427), ACO2, LOC110255331(1-483), ALDH1B1, ALDH2, ARG2, ATP5F1A, ATP5F1B, ATP5F1C, CS, DBT, ECH1, ECI1, FECH, Homologues of GLUD1, HADH, HMGCS2, HSD17B10, HSPA9, HSPD1, IARS2, MDH2 {palmitoylated-L-cysteine at 138}, ME2, MRPL12, MRPL32(188--1), MRPS2, MRPS10, NADK2, NDUFS1, OGDH, OXCT1, OXSM, PDHB, TWNK, PDK1, PMPCA, SSBP1, STAR, phospho-TFAM
  Homologues of GLUD1 = any of GLUD1
  LONP1 hexamer = complex of 6 LONP1
  LONP1:substrate protein (mitochondrial matrix) = complex of Substrate of LONP1 (mitochondrial matrix), LONP1 hexamer
PMID: 36629048, 17579211, 28377575, 12958217, 33637676, 15870080, 27041592, 23201127, 30061372, 12198491, 35870450, 2938257
Leads to: step 3

Step 3: LONP1 degrades mitochondrial matrix proteins
Reaction: ATP + LONP1:substrate protein (mitochondrial matrix) + H2O => ADP + LONP1 hexamer + Pi
Takes place in: mitochondrial matrix
Catalysed by: LONP1:substrate protein (mitochondrial matrix), ATP-dependent peptidase activity (active unit: LONP1)
PMID: 25808063, 15870080, 33637676, 34050165, 24520911, 30120231, 25574826, 36629048, 28377575, 23201127, 34400774, 35870450, 12198491, 33431889, 31923470

Step 4: LONP1 binds mitochondrial inner membrane proteins
Reaction: Substrate of LONP1 (mitochondrial inner membrane) [mitochondrial inner membrane] + LONP1 hexamer [mitochondrial matrix] => LONP1:substrate protein (mitochondrial inner membrane) [mitochondrial matrix]
Where:
  Substrate of LONP1 (mitochondrial inner membrane) = any of ATP5PD, ATP5PF, ATP5MG, ATP5PO, COX5B, LDHD(?-507), NDUFA2, NDUFV1, PXLP-K280-SHMT2, SLC25A5, A0A5G2RDZ2, UQCRC2, UQCRQ, ALDH18A1(1-795)
  PXLP-K280-SHMT2: with N6-pyridoxal phosphate-L-lysine at 280
  LONP1:substrate protein (mitochondrial inner membrane) = complex of Substrate of LONP1 (mitochondrial inner membrane), LONP1 hexamer
PMID: 15870080, 33637676, 34050165, 27041592, 35870450, 2938257
Leads to: step 5

Step 5: LONP1 degrades mitochondrial inner membrane proteins
Reaction: ATP + LONP1:substrate protein (mitochondrial inner membrane) + H2O => ADP + LONP1 hexamer + Pi
Takes place in: mitochondrial matrix
Catalysed by: LONP1:substrate protein (mitochondrial inner membrane), ATP-dependent peptidase activity (active unit: LONP1)
PMID: 15870080, 33637676, 35870450, 24520911, 30120231

Step 6: AFG3L2 binds mitochondrial inner membrane proteins
Reaction: AFG3L2:Zn2+ hexamer + Substrate of AFG3L2 (mitochondrial inner membrane) => AFG3L2:substrate protein (mitochondrial inner membrane)
Takes place in: mitochondrial inner membrane
Where:
  AFG3L2:Zn2+ hexamer = complex of 6 AFG3L2:Zn2+
  AFG3L2:Zn2+ = complex of AFG3L2, Zn2+
  Substrate of AFG3L2 (mitochondrial inner membrane) = any of COX5A, nascent MT-CO1 (COX1), MT-ATP6
  AFG3L2:substrate protein (mitochondrial inner membrane) = complex of AFG3L2:Zn2+ hexamer, Substrate of AFG3L2 (mitochondrial inner membrane)
PMID: 31327635, 14623864, 29932645, 30544562, 26504172
Leads to: step 7

Step 7: AFG3L2 degrades mitochondrial inner membrane proteins
Reaction: ATP [mitochondrial matrix] + AFG3L2:substrate protein (mitochondrial inner membrane) [mitochondrial inner membrane] + H2O [mitochondrial matrix] => AFG3L2:Zn2+ hexamer [mitochondrial inner membrane] + ADP [mitochondrial matrix] + Pi [mitochondrial matrix]
Catalysed by: AFG3L2:substrate protein (mitochondrial inner membrane) [mitochondrial inner membrane], ATP-dependent peptidase activity (active unit: AFG3L2:Zn2+)
PMID: 31327635, 29932645, 30544562, 26504172, 17101804

Step 8: AFG3L2 binds mitochondrial matrix proteins
Reaction: AFG3L2:Zn2+ hexamer [mitochondrial inner membrane] + Substrate of AFG3L2 (mitochondrial matrix) [mitochondrial matrix] => AFG3L2:substrate protein (mitochondrial matrix) [mitochondrial inner membrane]
Where:
  Substrate of AFG3L2 (mitochondrial matrix) = any of ATP5F1A, STAR, MRPL32(188--1)
  AFG3L2:substrate protein (mitochondrial matrix) = complex of AFG3L2:Zn2+ hexamer, Substrate of AFG3L2 (mitochondrial matrix)
PMID: 30910913, 31327635, 14623864, 29932645, 30544562, 24422629, 17101804
Leads to: step 9

Step 9: AFG3L2 degrades mitochondrial matrix proteins
Reaction: ATP [mitochondrial matrix] + AFG3L2:substrate protein (mitochondrial matrix) [mitochondrial inner membrane] + H2O [mitochondrial matrix] => AFG3L2:Zn2+ hexamer [mitochondrial inner membrane] + ADP [mitochondrial matrix] + Pi [mitochondrial matrix]
Catalysed by: AFG3L2:substrate protein (mitochondrial matrix) [mitochondrial inner membrane], ATP-dependent peptidase activity (active unit: AFG3L2:Zn2+)
PMID: 31327635, 14623864, 29932645, 30544562, 24422629, 17101804

Step 10: HTRA2 binds NDUFA13 (GRIM-19)
Reaction: NDUFA13 [mitochondrial inner membrane] + HTRA2 trimer [mitochondrial intermembrane space] => HTRA2:NDUFA13 [mitochondrial inner membrane]
Where:
  HTRA2 trimer = complex of 3 HTRA2
  HTRA2:NDUFA13 = complex of NDUFA13, HTRA2 trimer
PMID: 33650635, 17297443
Leads to: step 11

Step 11: HTRA2 degrades NDUFA13 (GRIM-19)
Reaction: HTRA2:NDUFA13 [mitochondrial inner membrane] + H2O [mitochondrial intermembrane space] => NDUFA13(50-68) [mitochondrial inner membrane] + HTRA2 trimer [mitochondrial intermembrane space] + NDUFA13(69-99) [mitochondrial inner membrane] + NDUFA13(41-49) [mitochondrial inner membrane] + NDUFA13(109-144) [mitochondrial inner membrane] + NDUFA13(2-19) [mitochondrial inner membrane] + NDUFA13(20-40) [mitochondrial inner membrane] + NDUFA13(100-108) [mitochondrial inner membrane]
Catalysed by: HTRA2:NDUFA13 [mitochondrial inner membrane], serine-type peptidase activity (active unit: HTRA2)
PMID: 33650635, 35187085, 17297443

Step 12: HTRA2 degrades APP (Amyloid-beta precursor protein)
Reaction: Homologues of APP [mitochondrial inner membrane] + H2O [mitochondrial intermembrane space] => Homologues of APP (535-695) [cytosol]
Catalysed by: HTRA2 trimer [mitochondrial intermembrane space], serine-type peptidase activity
Where:
  Homologues of APP = any of APP(18-695)
  Homologues of APP (535-695) = any of APP (535-695)
PMID: 12695498, 15036614, 16968707

Step 13: AFG3L2:SPG7 binds SMDT1 (EMRE)
Reaction: AFG3L2:Zn2+:SPG7:Zn2+ heterohexamer + SMDT1(53-107) => AFG3L2:SPG7:SMDT1
Takes place in: mitochondrial inner membrane
Where:
  AFG3L2:Zn2+:SPG7:Zn2+ heterohexamer = complex of 3 AFG3L2:Zn2+, 3 SPG7:Zn2+
  SPG7:Zn2+ = complex of SPG7, Zn2+
  AFG3L2:SPG7:SMDT1 = complex of AFG3L2:Zn2+:SPG7:Zn2+ heterohexamer, SMDT1(53-107)
PMID: 28396416, 31327635, 19841671, 14623864, 27642048, 17101804
Leads to: step 14

Step 14: AFG3L2:SPG7 degrades SMDT1 (EMRE)
Reaction: ATP [mitochondrial matrix] + AFG3L2:SPG7:SMDT1 [mitochondrial inner membrane] + H2O [mitochondrial matrix] => AFG3L2:Zn2+:SPG7:Zn2+ heterohexamer [mitochondrial inner membrane] + ADP [mitochondrial matrix] + Pi [mitochondrial matrix]
Catalysed by: AFG3L2:SPG7:SMDT1 [mitochondrial inner membrane], ATP-dependent peptidase activity (active unit: AFG3L2:Zn2+, SPG7:Zn2+)
PMID: 28396416, 31327635, 19841671, 14623864, 27642048, 17101804

Step 15: CLPXP binds mitochondrial matrix proteins
Reaction: Substrate of CLPXP (mitrochondrial matrix) [mitochondrial inner membrane] + CLPXP [mitochondrial matrix] => CLPXP:substrate protein (mitochondrial matrix) [mitochondrial matrix]
Where:
  Substrate of CLPXP (mitrochondrial matrix) = any of ACAD8, ACAT1(35-427), ACO2, LOC110255331(1-483), ALAS1:heme, ALDH1B1, ALDH2, ARG2, ATP5F1A, ATP5F1B, BDH1, CS, DLD, ECH1, ECI1, FECH, HADH, HSPA9, HSPD1, IDH2, IDH3A, MDH2 {palmitoylated-L-cysteine at 138}, ME2, NDUFS1, NDUFS3, OGDH, OXCT1, OXSM, A0A5K1VBH1(31-390), PDHB, PDK1, SSBP1, SUCLG2, TFAM
  ALAS1:heme = complex of heme, ALAS1
  heme = ferroheme b(2-)
  CLPXP = complex of 12 CLPX, 14 CLPP
  CLPXP:substrate protein (mitochondrial matrix) = complex of Substrate of CLPXP (mitrochondrial matrix), CLPXP
PMID: 27496948, 36611846, 37847329, 24915503, 27389535, 22710082, 33637676, 11923310, 34446368, 31056398, 16115876, 26058080, 21736903, 17925224, 27797820, 34704252, 34943861
Leads to: step 16

Step 16: CLPXP degrades mitochondrial matrix proteins
Reaction: ATP + CLPXP:substrate protein (mitochondrial matrix) + H2O => CLPXP + ADP + Pi
Takes place in: mitochondrial matrix
Catalysed by: CLPXP:substrate protein (mitochondrial matrix), ATP-dependent peptidase activity (active unit: CLPP)
PMID: 27496948, 37847329, 24915503, 27389535, 22710082, 20188671, 33637676, 11923310, 34446368, 15522782, 31056398, 16115876, 34338890, 26970254, 23541340, 21736903, 17925224, 26721594, 27426517, 34943861

Members (76): A0A5G2RDZ2, A0A5K1VBH1, ACAD8, ACADSB, ACAT1, ACO2, AFG3L2, ALAS1, ALDH18A1, ALDH1B1, ALDH2, APP, ARG2, ATP5F1A, ATP5F1B, ATP5F1C, ATP5MG, ATP5PD, ATP5PF, ATP5PO, ATP6, BDH1, CLPP, CLPX, COX1, COX5A, COX5B, CS, DBT, DLD, ECH1, ECI1, FECH, GLUD1, HADH, HMGCS2, HSD17B10, HSPA9, HSPD1, HTRA2, IARS2, IDH2, IDH3A, LDHD, LOC110255331, LONP1, MDH2, ME2, MRPL12, MRPL32, MRPS10, MRPS2, NADK2, NDUFA13, NDUFA2, NDUFS1, NDUFS3, NDUFV1, OGDH, OXCT1, OXSM, PDHB, PDK1, PMPCA, PRKACA, SHMT2, SLC25A5, SMDT1, SPG7, SSBP1, STAR, SUCLG2, TFAM, TWNK, UQCRC2, UQCRQ